Novobiocin biosynthesis - Psychrobacter alimentarius
KEGG pathway pali00401
Organism: Psychrobacter alimentarius (Prokaryotes > Bacteria > other Gammaproteobacteria > Psychrobacter)
The steps and any description are KEGG's general ones. This genome's genes are matched to them by orthology.
Class: Metabolism > Biosynthesis of other secondary metabolites

[Reactions]
  L-Tyrosine <=> 3-(4-Hydroxyphenyl)pyruvate. L-Tyrosine + 2-Oxoglutarate <=> 3-(4-Hydroxyphenyl)pyruvate + L-Glutamate (R00734, EC 2.6.1.1, 2.6.1.57, 2.6.1.9). Catalysed by aspartate aminotransferase: A3K91_1890; aspartate aminotransferase: A3K91_0630; histidinol-phosphate aminotransferase: A3K91_1176, A3K91_2440; aromatic-amino-acid transaminase: A3K91_1203.
  Prephenate => 3-(4-Hydroxyphenyl)pyruvate. Prephenate + NAD+ <=> 3-(4-Hydroxyphenyl)pyruvate + CO2 + NADH + H+ (R01728, EC 1.3.1.12). Catalysed by cyclohexadieny/prephenate dehydrogenase / 3-phosphoshikimate 1-carboxyvinyltransferase: A3K91_1177.
